Fructose and mannose metabolism in Bacillus pseudomycoides 219298
Subsystem of AGORA2 Bacillus pseudomycoides 219298, a genome-scale metabolic model of Bacillus pseudomycoides 219298, version 2.01. It holds 5 reactions and 4 genes.

reaction | equation | compartment | EC | gene rule | PMID
FBA2: D-Fructose 1-Phosphate D-Glyceraldehyde-3-Phosphate-Lyase | D-Fructose 1-phosphate ⇌ Dihydroxyacetone phosphate + D-Glyceraldehyde | cytosol | 4.1.2.13 | Bacillus_pseudomycoides_219298__.RAST.CDS.2522 | -
MAN1PT: mannose-1-phosphate guanylyltransferase | GTP + proton + D-Mannose 1-phosphate → GDP-alpha-D-mannose(2-) + Diphosphate | cytosol | 2.7.7.13 | Bacillus_pseudomycoides_219298__.RAST.CDS.1440 | -
PMANM: Phosphomannomutase | D-Mannose 1-phosphate ⇌ D-Mannose 6-phosphate | cytosol | 5.4.2.8 | Bacillus_pseudomycoides_219298__.RAST.CDS.1440 | -
MAN6PI: Mannose-6-Phosphate Isomerase | D-Mannose 6-phosphate ⇌ D-Fructose 6-phosphate | cytosol | 5.3.1.8 | Bacillus_pseudomycoides_219298__.RAST.CDS.67 | -
SBTD_D2: D-Sorbitol Dehydrogenase (D-Fructose Producing) | Nicotinamide adenine dinucleotide + D-glucitol → D-Fructose + proton + Nicotinamide adenine dinucleotide - reduced | cytosol | 1.1.1.14, 1.1.1.15 | Bacillus_pseudomycoides_219298__.RAST.CDS.5887 | -

Genes: Bacillus_pseudomycoides_219298__.RAST.CDS.2522, Bacillus_pseudomycoides_219298__.RAST.CDS.1440, Bacillus_pseudomycoides_219298__.RAST.CDS.67, Bacillus_pseudomycoides_219298__.RAST.CDS.5887